Organism: Algoriphagus halophilus. Proteins placed by automatic annotation (unreviewed entries).

Sub-pathway: L-alanine and anthranilate from L-kynurenine
Step 1 of 1: kynureninase (EC 3.7.1.3). Genes: kynU (SAMN05444394_2738, A0A1N6FUN5)
  3-hydroxy-L-kynurenine + H2O = 3-hydroxyanthranilate + L-alanine + H(+) [RHEA:25143]
  L-kynurenine + H2O = anthranilate + L-alanine + H(+) [RHEA:16813]

Pathway: L-kynurenine degradation (amino-acid degradation) in Algoriphagus halophilus.
